Organism: Ichthyenterobacterium magnum. Proteins placed by automatic annotation (unreviewed entries).

Sub-pathway: FAD from FMN
Step 1 of 1: FAD synthase (EC 2.7.7.2); riboflavin kinase (EC 2.7.1.26). Genes: BXY80_0704 (A0A420DWM4)
  FMN + ATP + H(+) = FAD + diphosphate [RHEA:17237]
  riboflavin + ATP = FMN + ADP + H(+) [RHEA:14357]

Pathway: FAD biosynthesis (cofactor biosynthesis) in Ichthyenterobacterium magnum.
